Pathway: Glutathione metabolism - Corynebacterium bovis
KEGG pathway cbov00480
Organism: Corynebacterium bovis (Prokaryotes > Bacteria > Actinomycetota > Corynebacterium)
Genes are placed on KEGG's reference pathway by orthology. The organism may not use every step.
Only part of this genome's gene assignments is listed here.
Class: Metabolism > Metabolism of other amino acids

Reactions:
L-Glutamate => gamma-L-Glutamyl-L-cysteine. ATP + L-Glutamate + L-Cysteine <=> ADP + Orthophosphate + gamma-L-Glutamyl-L-cysteine (R00894, EC 6.3.2.2). Catalysed by glutamate---cysteine ligase / carboxylate-amine ligase: ybdK (CBOVI_08995).
5-Oxoproline => L-Glutamate. ATP + 5-Oxoproline + 2 H2O <=> ADP + Orthophosphate + L-Glutamate (R00251, EC 3.5.2.9). Catalysed by 5-oxoprolinase (ATP-hydrolysing) subunit A: CBOVI_09290.
Glutathione => Cys-Gly + L-Glutamate. Glutathione + H2O <=> Cys-Gly + L-Glutamate (R00494, EC 3.4.19.13). Catalysed by gamma-glutamyltranspeptidase / glutathione hydrolase: ggt (CBOVI_06890).
Cys-Gly => Glycine + L-Cysteine. Cys-Gly + H2O <=> L-Cysteine + Glycine (R00899, EC 3.4.11.1, 3.4.11.2). Catalysed by leucyl aminopeptidase: pepA1 (CBOVI_03735), pepA2 (CBOVI_06845); aminopeptidase N: pepN2 (CBOVI_07715).
Glutathione + L-Amino acid => (5-L-Glutamyl)-L-amino acid + Cys-Gly. Glutathione + L-Amino acid <=> Cys-Gly + (5-L-Glutamyl)-L-amino acid (R01262, EC 2.3.2.2). Catalysed by gamma-glutamyltranspeptidase / glutathione hydrolase: ggt.
R-S-Glutathione => R-S-Cysteinylglycine + L-Glutamate. R-S-Glutathione + H2O <=> R-S-Cysteinylglycine + L-Glutamate (R03916, EC 2.3.2.2). Catalysed by gamma-glutamyltranspeptidase / glutathione hydrolase: ggt.
R-S-Cysteinylglycine => S-Substituted L-cysteine + Glycine. R-S-Cysteinylglycine + H2O <=> S-Substituted L-cysteine + Glycine (R04951, EC 3.4.11.1, 3.4.11.2). Catalysed by leucyl aminopeptidase: pepA1, pepA2; aminopeptidase N: pepN2.
NADP+ => NADPH. Isocitrate + NADP+ <=> 2-Oxoglutarate + CO2 + NADPH + H+ (R00267, EC 1.1.1.42). Catalysed by isocitrate dehydrogenase: icd (CBOVI_02430).
NADP+ => NADPH. 6-Phospho-D-gluconate + NADP+ <=> D-Ribulose 5-phosphate + CO2 + NADPH + H+ (R01528, EC 1.1.1.44). Catalysed by 6-phosphogluconate dehydrogenase: gndA (CBOVI_05980).
NADP+ => NADPH. beta-D-Glucose 6-phosphate + NADP+ <=> D-Glucono-1,5-lactone 6-phosphate + NADPH + H+ (R02736, EC 1.1.1.363, 1.1.1.49). Catalysed by glucose-6-phosphate 1-dehydrogenase: zwf (CBOVI_05495).
